Organism: Candidozyma duobushaemuli. Proteins placed by automatic annotation (unreviewed entries).

Sub-pathway: L-valine from pyruvate
Step 1 of 4: acetolactate synthase (EC 2.2.1.6). Genes: CXQ87_000449 (A0A2V1AHV5)
  2 pyruvate + H(+) = (2S)-2-acetolactate + CO2 [RHEA:25249]
Step 2 of 4: ketol-acid reductoisomerase (NADP(+)) (EC 1.1.1.86); ketol-acid reductoisomerase [NAD(P)(+)] (EC 1.1.1.383). Genes: CXQ87_001713 (A0A2V1A7F8)
  (2R)-2,3-dihydroxy-3-methylbutanoate + NADP(+) = (2S)-2-acetolactate + NADPH + H(+) [RHEA:22068]
  (2R,3R)-2,3-dihydroxy-3-methylpentanoate + NADP(+) = (S)-2-ethyl-2-hydroxy-3-oxobutanoate + NADPH + H(+) [RHEA:13493]
Step 3 of 4: dihydroxy-acid dehydratase (EC 4.2.1.9). Genes: CXQ87_002870 (A0A2V1ABV2)
  (2R)-2,3-dihydroxy-3-methylbutanoate = 3-methyl-2-oxobutanoate + H2O [RHEA:24809]
  (2R,3R)-2,3-dihydroxy-3-methylpentanoate = (S)-3-methyl-2-oxopentanoate + H2O [RHEA:27694]

Not placed at a step:
Other members. Genes: CXQ87_001492 (A0A2V1ANQ2)

Pathway: L-valine biosynthesis (amino-acid biosynthesis) in Candidozyma duobushaemuli.
